A KEGG organism pathway
Organism: Spiroplasma ixodetis (Prokaryotes > Bacteria > Mycoplasmatota > Spiroplasma)
The steps and any description are KEGG's general ones. This genome's genes are matched to them by orthology.
Only part of this genome's gene assignments is listed here.

Reactions:
- Enzyme N6-(dihydrolipoyl)lysine => Enzyme N6-(lipoyl)lysine. Enzyme N6-(dihydrolipoyl)lysine + NAD+ <=> Enzyme N6-(lipoyl)lysine + NADH + H+ (R07618, EC 1.8.1.4). Catalysed by dihydrolipoyl dehydrogenase: SHM_07750.

This pathway is Valine, leucine and isoleucine degradation - Spiroplasma ixodetis.
KEGG pathway sixo00280
Class: Metabolism > Amino acid metabolism
